Cofactor and Prosthetic Group Biosynthesis in Microlunatus phosphovorus NM 1
Subsystem of EMBL GEMs Microlunatus phosphovorus NM 1, a genome-scale metabolic model of Microlunatus phosphovorus NM 1. It holds 128 reactions and 123 genes.
The model file names no subsystems; reactions are grouped by the subsystem or pathway that their identifiers have in BiGG, VMH, KEGG or MetaCyc, so a group may be only a fragment of its pathway.

- Apoprotein + CoA -> Acyl carrier protein + H+ + Adenosine 3',5'-bisphosphate in the cytosol. Acyl-carrier protein synthase (EC 2.7.8.7), encoded by WP_013861158.1 or WP_013862098.1.
- Chorismate + L-Glutamine -> 4-amino-4-deoxychorismate + L-Glutamate in the cytosol. 4-amino-4-deoxychorismate synthase (EC 2.6.1.85), encoded by WP_013863447.1 and WP_013866118.1.
- 4-amino-4-deoxychorismate -> 4-Aminobenzoate + H+ + Pyruvate in the cytosol. 4-aminobenzoate synthase (EC 4.1.3.38), encoded by WP_041790025.1.
- 4-Aminobenzoate + 6-hydroxymethyl-dihydropterin pyrophosphate -> Dihydropteroate + Diphosphate in the cytosol. Dihydropteroate synthase (EC 2.5.1.15), encoded by WP_013864148.1 or WP_013865683.1.
- ATP + Dihydropteroate + L-Glutamate -> ADP + 7,8-Dihydrofolate + H+ + Phosphate in the cytosol. Dihydrofolate synthase (EC 6.3.2.17), encoded by WP_013864508.1.
- 7,8-Dihydrofolate + H+ + NADPH <-> NADP+ + 5,6,7,8-Tetrahydrofolate in the cytosol. Dihydrofolate reductase (EC 1.5.1.3), encoded by WP_049804593.1.
- Glyceraldehyde 3-phosphate + H+ + Pyruvate -> CO2 + 1-deoxy-D-xylulose 5-phosphate in the cytosol. 1-deoxy-D-xylulose 5-phosphate synthase (EC 2.2.1.7), encoded by WP_013863189.1.
- 1-deoxy-D-xylulose 5-phosphate + H+ + NADPH -> 2-C-methyl-D-erythritol 4-phosphate + NADP+ in the cytosol. 1-deoxy-D-xylulose reductoisomerase (EC 1.1.1.267), encoded by WP_013862430.1.
- 2-C-methyl-D-erythritol 4-phosphate + CTP + H+ -> 4-(cytidine 5'-diphospho)-2-C-methyl-D-erythritol + Diphosphate in the cytosol. 2-C-methyl-D-erythritol 4-phosphate cytidylyltransferase (EC 2.7.7.60), encoded by WP_049804536.1.
- 4-(cytidine 5'-diphospho)-2-C-methyl-D-erythritol + ATP -> 2-phospho-4-(cytidine 5'-diphospho)-2-C-methyl-D-erythritol + ADP + H+ in the cytosol. 4-(cytidine 5'-diphospho)-2-C-methyl-D-erythritol kinase (EC 2.7.1.148), encoded by WP_013865356.1.
- 2-phospho-4-(cytidine 5'-diphospho)-2-C-methyl-D-erythritol -> 2-C-methyl-D-erythritol 2,4-cyclodiphosphate + CMP in the cytosol. 2-C-methyl-D-erythritol 2,4-cyclodiphosphate synthase (EC 4.6.1.12), encoded by WP_013865766.1 or WP_041790505.1.
- 2-C-methyl-D-erythritol 2,4-cyclodiphosphate + NADH -> 1-hydroxy-2-methyl-2-(E)-butenyl 4-diphosphate + H2O + NAD+ in the cytosol. 2C-methyl-D-erythritol 2,4 cyclodiphosphate dehydratase, encoded by WP_013862454.1.
- H+ + 1-hydroxy-2-methyl-2-(E)-butenyl 4-diphosphate + NADH -> Dimethylallyl diphosphate + H2O + NAD+ in the cytosol. 1-hydroxy-2-methyl-2-(E)-butenyl 4-diphosphate reductase (dmpp) (EC 1.17.1.2), encoded by WP_013864946.1 or WP_013865212.1.
- Dimethylallyl diphosphate + Isopentenyl diphosphate -> Geranyl diphosphate + Diphosphate in the cytosol. Dimethylallyltranstransferase (EC 2.5.1.1), encoded by WP_013861713.1 or WP_013865932.1 or WP_049804605.1.
- Geranyl diphosphate + Isopentenyl diphosphate -> Farnesyl diphosphate + Diphosphate in the cytosol. Geranyltranstransferase (EC 2.5.1.10), encoded by WP_013861713.1 or WP_013862673.1 or WP_013865932.1 or WP_083843905.1.
- Farnesyl diphosphate + 5 Isopentenyl diphosphate -> All-trans-Octaprenyl diphosphate + 5 Diphosphate in the cytosol. Octaprenyl pyrophosphate synthase (EC 2.5.1.90), encoded by WP_013861713.1.
- 1,4-Dihydroxy-2-naphthoate + All-trans-Octaprenyl diphosphate -> 2-Demethylmenaquinone 8 + CO2 + H+ + Diphosphate in the cytosol. 1,4-dihydroxy-2-naphthoate octaprenyltransferase, encoded by WP_013861670.1.
- 2-Demethylmenaquinone 8 + S-Adenosyl-L-methionine -> S-Adenosyl-L-homocysteine + H+ + Menaquinone 8 in the cytosol. S-adenosylmethione:2-demethylmenaquinone methyltransferase, encoded by WP_013862663.1.
- L-Aspartate + Menaquinone 8 -> H+ + Iminoaspartate + Menaquinol 8 in the cytosol. L-aspartate oxidase, encoded by WP_013865517.1.
- Dihydroxyacetone phosphate + Iminoaspartate -> 2 H2O + Phosphate + Quinolinate in the cytosol. Quinolinate synthase (EC 2.5.1.72), encoded by WP_013865516.1.
- 2 H+ + 5-Phospho-alpha-D-ribose 1-diphosphate + Quinolinate -> CO2 + Nicotinate D-ribonucleotide + Diphosphate in the cytosol. Nicotinate-nucleotide diphosphorylase (carboxylating) (EC 2.4.2.19), encoded by WP_013865518.1.
- Isopentenyl diphosphate <-> Dimethylallyl diphosphate in the cytosol. Isopentenyl-diphosphate D-isomerase (EC 5.3.3.2), encoded by WP_013862671.1.
- H+ + 1-hydroxy-2-methyl-2-(E)-butenyl 4-diphosphate + NADH -> H2O + Isopentenyl diphosphate + NAD+ in the cytosol. 1-hydroxy-2-methyl-2-(E)-butenyl 4-diphosphate reductase (ipdp) (EC 1.17.1.2), encoded by WP_013864946.1 or WP_013865212.1.
- ATP + L-Cysteine + 1-deoxy-D-xylulose 5-phosphate + L-Tyrosine -> 4-Methyl-5-(2-phosphoethyl)-thiazole + L-Alanine + AMP + CO2 + H+ + H2O + Diphosphate + 4-Hydroxy-benzyl alcohol in the cytosol. Thiazole phosphate synthesis, encoded by WP_013865006.1 or WP_049804794.1.
- 2-Methyl-4-amino-5-hydroxymethylpyrimidine diphosphate + 4-Methyl-5-(2-phosphoethyl)-thiazole + H+ -> Diphosphate + Thiamin monophosphate in the cytosol. Thiamine-phosphate diphosphorylase (EC 2.5.1.3), encoded by WP_013862991.1 or WP_013865003.1.
- ATP + Thiamin monophosphate -> ADP + Thiamine diphosphate in the cytosol. Thiamine-phosphate kinase (EC 2.7.4.16), encoded by WP_013862990.1.
- 2-Oxoglutarate + H+ + Thiamine diphosphate -> CO2 + Succinate semialdehyde-thiamin diphosphate anion in the cytosol. 2-oxoglutarate decarboxylase (EC 4.1.1.71), encoded by WP_013861673.1.
- Isochorismate + Succinate semialdehyde-thiamin diphosphate anion -> 2-Succinyl-6-hydroxy-2,4-cyclohexadiene-1-carboxylate + Pyruvate + Thiamine diphosphate in the cytosol. 2-succinyl-6-hydroxy-2,4-cyclohexadiene 1-carboxylate synthase, encoded by WP_013861673.1.
- 2-Succinyl-6-hydroxy-2,4-cyclohexadiene-1-carboxylate -> H2O + O-Succinylbenzoate in the cytosol. O-succinylbenzoate-CoA synthase (EC 4.2.1.113), encoded by WP_013861661.1 or WP_013861672.1.
- ATP + CoA + O-Succinylbenzoate -> AMP + Diphosphate + O-Succinylbenzoyl-CoA in the cytosol. O-succinylbenzoate-CoA ligase (EC 6.2.1.26), encoded by WP_049804444.1.
- O-Succinylbenzoyl-CoA -> CoA + 1,4-Dihydroxy-2-naphthoate in the cytosol. Naphthoate synthase (EC 4.1.3.36), encoded by WP_013865912.1.
- H2O + Thiamine diphosphate -> H+ + Phosphate + Thiamin monophosphate in the cytosol. Thiamin pyrophosphatase (EC 3.6.1.15), encoded by WP_013865063.1.
- L-Alanine + Pyridoxal 5'-phosphate -> Pyridoxamine 5'-phosphate + Pyruvate in the cytosol. Alanine transaminase, encoded by WP_041793265.1.
- H2O + Pyridoxamine 5'-phosphate -> Phosphate + Pyridoxamine in the cytosol. Hypothetical enyme (EC 3.1.3.74), encoded by WP_013865528.1.
- ATP + Pyridoxamine -> ADP + H+ + Pyridoxamine 5'-phosphate in the cytosol. Pyridoxamine kinase (EC 2.7.1.35), encoded by WP_013863428.1.
- H2O + O2 + Pyridoxamine 5'-phosphate -> Hydrogen peroxide + Ammonium + Pyridoxal 5'-phosphate in the cytosol. Pyridoxamine 5'-phosphate oxidase (EC 1.4.3.5), encoded by WP_013862099.1 or WP_013865458.1.
- D-Alanine + Pyridoxal 5'-phosphate -> Pyridoxamine 5'-phosphate + Pyruvate in the cytosol. D-alanine transaminase, encoded by WP_041793265.1.
- H2O + Pyridoxal 5'-phosphate -> Phosphate + Pyridoxal in the cytosol. Pyridoxal 5-phosphate phosphatase (EC 3.1.3.74), encoded by WP_013863428.1 or WP_013864210.1 or WP_013865528.1.
- ATP + Pyridoxal -> ADP + H+ + Pyridoxal 5'-phosphate in the cytosol. Pyridoxal kinase (EC 2.7.1.35), encoded by WP_013863428.1.
- ATP + L-Cysteine + L-Glutamate -> ADP + Gamma-L-Glutamyl-L-cysteine + H+ + Phosphate in the cytosol. Gamma-glutamylcysteine synthetase (EC 6.3.2.2), encoded by WP_083843985.1.
- ATP + Gamma-L-Glutamyl-L-cysteine + Glycine -> ADP + Reduced glutathione + H+ + Phosphate in the cytosol. Glutathione synthetase (EC 6.3.2.3), no gene assigned.
- Oxidized glutathione + H+ + NADPH <-> 2 Reduced glutathione + NADP+ in the cytosol. Glutathione oxidoreductase (EC 1.8.1.7), encoded by WP_013861397.1 or WP_013865618.1.
- ATP + L-Glutamate + TRNA (Glu) -> AMP + L-Glutamyl-tRNA(Glu) + Diphosphate in the cytosol. Glutamyl-tRNA synthetase (EC 6.1.1.24), encoded by WP_013862654.1.
- L-Glutamyl-tRNA(Glu) + H+ + NADPH -> L-Glutamate 1-semialdehyde + NADP+ + TRNA (Glu) in the cytosol. Glutamyl-tRNA reductase (EC 1.2.1.70), encoded by WP_013865638.1.
- L-Glutamate 1-semialdehyde <-> 5-Amino-4-oxopentanoate in the cytosol. Glutamate-1-semialdehyde aminotransferase (EC 5.4.3.8), encoded by WP_013861167.1 or WP_013865634.1.
- 2 5-Amino-4-oxopentanoate -> H+ + 2 H2O + Porphobilinogen in the cytosol. Porphobilinogen synthase (EC 4.2.1.24), encoded by WP_013865635.1.
- H2O + 4 Porphobilinogen -> Hydroxymethylbilane + 4 Ammonium in the cytosol. Hydroxymethylbilane synthase (EC 4.3.1.8), encoded by WP_041793298.1.
- Hydroxymethylbilane -> H2O + Uroporphyrinogen III in the cytosol. Uroporphyrinogen-III synthase (EC 4.2.1.75), encoded by WP_083843924.1.
- 2 S-Adenosyl-L-methionine + Uroporphyrinogen III -> 2 S-Adenosyl-L-homocysteine + Dihydrosirohydrochlorin + H+ in the cytosol. Uroporphyrinogen methyltransferase (EC 2.1.1.107), encoded by WP_041790873.1.
- Dihydrosirohydrochlorin + NAD+ -> H+ + NADH + Sirohydrochlorin in the cytosol. Sirohydrochlorin dehydrogenase (NAD) (EC 1.3.1.76), encoded by WP_041790873.1.
- Fe2+ + Sirohydrochlorin -> 3 H+ + Siroheme in the cytosol. Sirohydrochlorin ferrochelatase (EC 4.99.1.4), encoded by WP_041790873.1.
- Dihydrosirohydrochlorin + NAD+ -> H+ + NADH + Sirohydrochlorin 2 in the cytosol. SHCHD3, encoded by WP_041790873.1.
- 4 H+ + Uroporphyrinogen III -> 4 CO2 + Coproporphyrinogen III in the cytosol. Uroporphyrinogen decarboxylase (uroporphyrinogen III) (EC 4.1.1.37), encoded by WP_013863200.1.
- Coproporphyrinogen III + 2 H+ + O2 -> 2 CO2 + 2 H2O + Protoporphyrinogen IX in the cytosol. Coproporphyrinogen oxidase (O2 required) (EC 1.3.3.3), encoded by WP_013864313.1.
- 1.5 O2 + Protoporphyrinogen IX -> 3 H2O + Protoporphyrin in the cytosol. Protoporphyrinogen oxidase (aerobic) (EC 1.3.3.4), encoded by WP_013863112.1 or WP_070100469.1 or WP_083844018.1.
- Fe2+ + Protoporphyrin -> 2 H+ + Protoheme in the cytosol. Ferrochelatase (EC 4.99.1.1), encoded by WP_083844009.1.
- 3 Fumarate + Protoporphyrinogen IX -> Protoporphyrin + 3 Succinate in the cytosol. Protoporphyrinogen oxidase (anaerobic) (EC 1.3.3.4), encoded by WP_013863112.1.
- L-Glutamate + 2-Oxo-3-hydroxy-4-phosphobutanoate <-> 2-Oxoglutarate + O-Phospho-4-hydroxy-L-threonine in the cytosol. O-Phospho-4-hydroxy-L-threonine:2-oxoglutarate aminotransferase (EC 2.6.1.52), encoded by WP_013865459.1.
- H2O + O-Phospho-4-hydroxy-L-threonine -> 4-Hydroxy-L-threonine + Phosphate in the cytosol. 4-Hydroxy-L-threonine synthase (EC 4.2.3.1), encoded by WP_013863915.1.
- 4-Hydroxy-L-threonine + ATP -> ADP + H+ + O-Phospho-4-hydroxy-L-threonine in the cytosol. 4-Hydroxy-L-threonine kinase (EC 2.7.1), no gene assigned.
- L-Aspartate + H+ -> Beta-Alanine + CO2 in the cytosol. Aspartate 1-decarboxylase (EC 4.1.1.15), encoded by WP_013865044.1.
- Beta-Alanine + ATP + (R)-Pantoate -> AMP + H+ + (R)-Pantothenate + Diphosphate in the cytosol. Pantothenate synthase (EC 6.3.2.1), encoded by WP_013861390.1 or WP_013863491.1.
- ATP + (R)-Pantothenate -> D-4'-Phosphopantothenate + ADP + H+ in the cytosol. Pantothenate kinase (EC 2.7.1.33), encoded by WP_083843986.1.
- D-4'-Phosphopantothenate + CTP + L-Cysteine -> N-((R)-4-Phosphopantothenoyl)-L-cysteine + CMP + H+ + Diphosphate in the cytosol. Phosphopantothenate-cysteine ligase (EC 6.3.2.5), encoded by WP_013863515.1.
- N-((R)-4-Phosphopantothenoyl)-L-cysteine + H+ -> CO2 + Pantetheine 4'-phosphate in the cytosol. Phosphopantothenoylcysteine decarboxylase (EC 4.1.1.36), encoded by WP_013863515.1.
- ATP + H+ + Pantetheine 4'-phosphate -> Dephospho-CoA + Diphosphate in the cytosol. Pantetheine-phosphate adenylyltransferase (EC 2.7.7.3), encoded by WP_013862506.1.
- ATP + Dephospho-CoA -> ADP + CoA + H+ in the cytosol. Dephospho-CoA kinase (EC 2.7.1.24), encoded by WP_013864945.1.
- L-Aspartate + Ubiquinone-8 -> H+ + Iminoaspartate + Ubiquinol-8 in the cytosol. L-aspartate oxidase, encoded by WP_013865517.1.
- L-Aspartate + Fumarate -> H+ + Iminoaspartate + Succinate in the cytosol. L-aspartate oxidase (EC 1.5.99), encoded by WP_013865517.1.
- L-Aspartate + O2 -> H+ + Hydrogen peroxide + Iminoaspartate in the cytosol. L-aspartate oxidase (EC 1.4.3.16), encoded by WP_013865517.1.
- ATP + Cobinamide + H+ <-> Adenosyl cobinamide + Inorganic triphosphate in the cytosol. Cobinamide adenyltransferase (EC 2.5.1.17), encoded by WP_013861222.1.
- ATP + Cob(I)alamin + H+ <-> Adenosylcobalamin + Inorganic triphosphate in the cytosol. Cob(I)alamin adenosyltransferase (EC 2.5.1.17), encoded by WP_013861222.1.
- ATP + Cobinamide + H2O -> Adenosyl cobinamide + Phosphate + Diphosphate in the cytosol. Cobinamide adenyltransferase, no gene assigned.
- ATP + Cob(I)alamin + H2O -> Adenosylcobalamin + Phosphate + Diphosphate in the cytosol. Cob(I)alamin adenosyltransferase (EC 2.5.1.17), no gene assigned.
- GTP + H2O -> Cyclic pyranopterin monophosphate + Diphosphate in the cytosol. Cyclic pyranopterin monophosphate synthase (EC 4.1.99.18), encoded by WP_013862366.1 and WP_013865417.1.
- Cyclic pyranopterin monophosphate + Cu2+ + 2 MoaD Protein with thiocarboxylate -> 5 H+ + 2 MoaD Protein with carboxylate + Molybdopterin in the cytosol. Molybdopterin synthase, no gene assigned.
- ATP + H+ + MoaD Protein with carboxylate -> MoaD Protein with bound AMP + Diphosphate in the cytosol. Molybdopterin synthase sulfurylase, no gene assigned.
- IscS with bound sulfur + MoaD Protein with bound AMP + NADH -> AMP + IscS sulfur acceptor protein + MoaD Protein with thiocarboxylate + NAD+ in the cytosol. MoaD sulfuration (nadh, assumed), no gene assigned.
- L-Cysteine + IscS sulfur acceptor protein -> L-Alanine + IscS with bound sulfur in the cytosol. ISC Cysteine desulfuration, encoded by WP_013865519.1.
- ATP + H+ + Molybdopterin -> Adenylated molybdopterin + Diphosphate in the cytosol. Molybdopterin adenylyltransferase (EC 2.7.7.75), encoded by WP_013865416.1.
- Molybdenum cofactor + Adenylated molybdopterin -> AMP + Bis-molybdenum cofactor + Cu2+ in the cytosol. Bis-molybdenum cofactor synthase, encoded by WP_013865418.1.
- Bis-molybdenum cofactor + GTP + H+ -> Bis-molybdopterin mono-guanine dinucleotide + Diphosphate in the cytosol. Bis-molybdopterin guanine dinucleotide synthase (single GDP), encoded by WP_013861697.1.
- Bis-molybdopterin mono-guanine dinucleotide + GTP + H+ -> Bis-molybdopterin guanine dinucleotide + Diphosphate in the cytosol. Bis-molybdopterin guanine dinucleotide synthase, encoded by WP_013861697.1.
- 2 H+ + Molybdate + Adenylated molybdopterin -> AMP + Cu2+ + H2O + Molybdenum cofactor in the cytosol. Molybdenum cofactor synthase, encoded by WP_013865418.1.
- D-Ribulose 5-phosphate -> 3,4-dihydroxy-2-butanone 4-phosphate + Formate + H+ in the cytosol. 3,4-Dihydroxy-2-butanone-4-phosphate synthase (EC 4.1.99.12), encoded by WP_013861033.1 or WP_013862427.1.
- 4-(1-D-Ribitylamino)-5-aminouracil + 3,4-dihydroxy-2-butanone 4-phosphate -> 6,7-Dimethyl-8-(1-D-ribityl)lumazine + 2 H2O + Phosphate in the cytosol. Riboflavin synthase (EC 2.5.1.78), encoded by WP_013862426.1 and WP_013862428.1.
- 2 6,7-Dimethyl-8-(1-D-ribityl)lumazine -> 4-(1-D-Ribitylamino)-5-aminouracil + Riboflavin in the cytosol. Riboflavin synthase (EC 2.5.1.9), encoded by WP_013862426.1 and WP_013862428.1.
- ATP + Riboflavin -> ADP + FMN + H+ in the cytosol. Riboflavin kinase (EC 2.7.1.26), encoded by WP_013862480.1 or WP_013863504.1.
- ATP + FMN + H+ -> FAD + Diphosphate in the cytosol. FMN adenylyltransferase (EC 2.7.7.2), encoded by WP_013862480.1.
- FMN + H+ + NADH -> Reduced FMN + NAD+ in the cytosol. FMN reductase (EC 1.5.1.42), encoded by WP_013865298.1.
- FMN + H+ + NADPH -> Reduced FMN + NADP+ in the cytosol. FMN reductase (EC 1.5.1.39), encoded by WP_013865298.1 or WP_013865386.1.
- D-Erythrose 4-phosphate + H2O + NAD+ <-> 4-Phospho-D-erythronate + 2 H+ + NADH in the cytosol. Erythrose 4-phosphate dehydrogenase (EC 1.2.1.72), no gene assigned.
- 4-Phospho-D-erythronate + NAD+ <-> H+ + NADH + 2-Oxo-3-hydroxy-4-phosphobutanoate in the cytosol. Erythronate 4-phosphate (4per) dehydrogenase (EC 1.1.1.290), encoded by WP_013866114.1.
- FAD + H+ + NADH -> FADH2 + NAD+ in the cytosol. FAD reductase (EC 1.5.1.45), encoded by WP_049804702.1.
- Reduced glutathione + H2O -> Cys-Gly + L-Glutamate in the periplasm. Glutathione hydralase (periplasmic) (EC 3.4.19, 3.4.19.13), encoded by WP_083843985.1.
- GTP + H2O -> 2-Amino-4-hydroxy-6-(erythro-1,2,3-trihydroxypropyl)dihydropteridine triphosphate + Formate + H+ in the cytosol. GTP cyclohydrolase I (EC 3.5.4.16), encoded by WP_013863678.1 or WP_013865684.1.
- 2-Amino-4-hydroxy-6-(erythro-1,2,3-trihydroxypropyl)dihydropteridine triphosphate + H2O -> Dihydroneopterin monophosphate + H+ + Diphosphate in the cytosol. Dihydroneopterin triphosphate pyrophosphatase (EC 3.6.1.67), encoded by WP_013862643.1 or WP_013862812.1 or WP_013863437.1 or WP_013865533.1 or WP_041790233.1 or WP_083844026.1.
- Dihydroneopterin monophosphate + H2O -> Dihydroneopterin + Phosphate in the cytosol. Dihydroneopterin monophosphate dephosphorylase (EC 3.6.1.-), encoded by WP_013865533.1 or WP_041790233.1 or WP_083843943.1.
- Dihydroneopterin <-> 6-hydroxymethyl dihydropterin + Glycolaldehyde in the cytosol. Dihydroneopterin aldolase reversible (EC 4.1.2.25), encoded by WP_013865682.1.
- 6-hydroxymethyl dihydropterin + ATP -> 6-hydroxymethyl-dihydropterin pyrophosphate + AMP + H+ in the cytosol. 6-hydroxymethyl-dihydropterin pyrophosphokinase (EC 2.7.6.3), encoded by WP_013865681.1.
- GTP + 3 H2O -> 2,5-Diamino-6-(ribosylamino)-4-(3H)-pyrimidinone 5'-phosphate + Formate + 2 H+ + Diphosphate in the cytosol. GTP cyclohydrolase II (25drapp) (EC 3.5.4.25), encoded by WP_013861033.1.
- 2,5-Diamino-6-(ribosylamino)-4-(3H)-pyrimidinone 5'-phosphate + H+ + H2O -> 5-Amino-6-(5'-phosphoribosylamino)uracil + Ammonium in the cytosol. Diaminohydroxyphosphoribosylaminopryrimidine deaminase (25drapp) (EC 3.5.4.26), encoded by WP_013862425.1.
- 5-Amino-6-(5'-phosphoribosylamino)uracil + H+ + NADPH -> 5-Amino-6-(5'-phosphoribitylamino)uracil + NADP+ in the cytosol. 5-amino-6-(5-phosphoribosylamino)uracil reductase (EC 1.1.1.193), encoded by WP_083844012.1.
- 5-Amino-6-(5'-phosphoribitylamino)uracil + H2O -> 4-(1-D-Ribitylamino)-5-aminouracil + Phosphate in the cytosol. Pyrimidine phosphatase (EC 3.1.3.-), no gene assigned.
- ATP + GTP -> AMP + Guanosine 3'-diphosphate 5'-triphosphate + H+ in the cytosol. GTP diphosphokinase (EC 2.7.6.5), encoded by WP_041790060.1 or WP_041792760.1.
- Guanosine 3'-diphosphate 5'-triphosphate + H2O -> GTP + Diphosphate in the cytosol. Guanosine 3'-diphosphate 5'-triphosphate 3'-diphosphatase (EC 3.1.7.2), encoded by WP_013865330.1.
- Guanosine 3'-diphosphate 5'-triphosphate + H2O -> H+ + Phosphate + Guanosine 3',5'-bis(diphosphate) in the cytosol. Guanosine-5'-triphosphate,3'-diphosphate diphosphatase (EC 3.6.1.40), encoded by WP_041790427.1.
- H2O + Guanosine 3',5'-bis(diphosphate) -> GDP + Diphosphate in the cytosol. Guanosine-3',5'-bis(diphosphate) 3'-diphosphatase (EC 3.1.7.2), encoded by WP_013865330.1.
- 4-Amino-5-hydroxymethyl-2-methylpyrimidine + ATP -> 4-Amino-2-methyl-5-phosphomethylpyrimidine + ADP + H+ in the cytosol. Hydroxymethylpyrimidine kinase (ATP) (EC 2.7.1.49), encoded by WP_013862991.1 or WP_013863428.1.
- 4-Amino-2-methyl-5-phosphomethylpyrimidine + ATP -> 2-Methyl-4-amino-5-hydroxymethylpyrimidine diphosphate + ADP in the cytosol. Phosphomethylpyrimidine kinase (EC 2.7.4.7), encoded by WP_013862991.1.
- 2-Methyl-4-amino-5-hydroxymethylpyrimidine diphosphate + H2O -> 4-Amino-2-methyl-5-phosphomethylpyrimidine + H+ + Phosphate in the cytosol. 2-Methyl-4-amino-5-hydroxymethylpyrimidine diphosphatase, encoded by WP_013865063.1.
- Chorismate <-> Isochorismate in the cytosol. Isochorismate synthase (EC 5.4.4.2), encoded by WP_013863627.1.
- H2O + Isochorismate -> 2,3-Dihydro-2,3-dihydroxybenzoate + Pyruvate in the cytosol. Isochorismatase (EC 3.3.2.1), encoded by WP_013863629.1.
- 2,3-Dihydro-2,3-dihydroxybenzoate + NAD+ <-> 2,3-Dihydroxybenzoate + H+ + NADH in the cytosol. 2,3-dihydro-2,3-dihydroxybenzoate dehydrogenase (EC 1.3.1.28), encoded by WP_013863626.1 or WP_013864688.1.
- 2,3-Dihydroxybenzoate + ATP + H+ -> (2,3-Dihydroxybenzoyl)adenylate + Diphosphate in the cytosol. 2,3-dihydroxybenzoate adenylate synthase (EC 2.7.7.58), encoded by WP_013863628.1.
- 3 (2,3-Dihydroxybenzoyl)adenylate + 3 L-seryl-AMP -> 6 AMP + Enterochelin + 9 H+ in the cytosol. Enterochelin synthase, encoded by WP_013865127.1.
- 3-Methyl-2-oxobutanoate + H2O + 5,10-Methylenetetrahydrofolate -> 2-Dehydropantoate + 5,6,7,8-Tetrahydrofolate in the cytosol. 3-methyl-2-oxobutanoate hydroxymethyltransferase (EC 2.1.2.11), encoded by WP_013861391.1.
- 2-Dehydropantoate + H+ + NADPH -> NADP+ + (R)-Pantoate in the cytosol. 2-dehydropantoate 2-reductase (EC 1.1.1.169), encoded by WP_013862174.1 or WP_041789889.1.
- H2O + NAD+ -> AMP + 2 H+ + NMN in the cytosol. NAD diphosphatase (EC 3.6.1.9), encoded by WP_013863842.1 or WP_013864058.1.
- H2O + NMN -> H+ + Nicotinamide + Alpha-D-Ribose 5-phosphate in the cytosol. NMN nucleosidase (EC 3.2.2.14), no gene assigned.
- H2O + Nicotinamide -> Nicotinate + Ammonium in the cytosol. Nicotinamidase (EC 3.5.1.19), encoded by WP_013862185.1 or WP_013864752.1.
- ATP + NAD+ -> ADP + H+ + NADP+ in the cytosol. NAD kinase (EC 2.7.1.23), encoded by WP_013862638.1.
- ATP + Deamino-NAD+ + Ammonium -> AMP + H+ + NAD+ + Diphosphate in the cytosol. NAD synthase (nh3) (EC 6.3.1.5), encoded by WP_013865721.1.
- ATP + N Ribosylnicotinamide C11H15N2O5 -> ADP + H+ + NMN in the cytosol. Ribosylnicotinamide kinase (EC 2.7.1.22), encoded by WP_013862388.1.
- ATP + H+ + L-Serine <-> Diphosphate + L-seryl-AMP in the cytosol. (L-seryl)adenylate synthase, encoded by WP_013863630.1.
- O2 + Pyridoxine 5'-phosphate -> Hydrogen peroxide + Pyridoxal 5'-phosphate in the cytosol. Pyridoxine 5'-phosphate oxidase (EC 1.4.3.5), encoded by WP_013862099.1 or WP_013865458.1.
- H2O + Pyridoxine 5'-phosphate -> Phosphate + Pyridoxine in the cytosol. Pyridoxine 5-phosphate phosphatase (EC 3.1.3.74), encoded by WP_013863428.1 or WP_013864210.1 or WP_013865528.1.
- ATP + Pyridoxine -> ADP + H+ + Pyridoxine 5'-phosphate in the cytosol. Pyridoxine kinase (EC 2.7.1.35), encoded by WP_013863428.1.

Genes: WP_013865063.1, WP_013863915.1, WP_013861158.1, WP_013862098.1, WP_041790025.1, WP_013863447.1, WP_013866118.1, WP_041793265.1, WP_013862663.1, WP_083844012.1, WP_013865044.1, WP_013865517.1, WP_013865418.1, WP_013861697.1, WP_013861222.1, WP_013865356.1, WP_013862366.1, WP_013865417.1, WP_013864313.1, WP_013861033.1, WP_013862427.1, WP_013863626.1, WP_013864688.1, WP_013863628.1, WP_049804593.1, WP_013864508.1, WP_013861670.1, WP_013865682.1, WP_013862425.1, WP_013864148.1, WP_013865683.1, WP_013861713.1, WP_013865932.1, WP_049804605.1, WP_013864946.1, WP_013865212.1, WP_013865533.1, WP_041790233.1, WP_083843943.1, WP_013862643.1, WP_013862812.1, WP_013863437.1, WP_083844026.1, WP_013864945.1, WP_013862174.1, WP_041789889.1, WP_013862430.1, WP_013863189.1, WP_013865127.1, WP_049804702.1, WP_083844009.1, WP_013862480.1, WP_013865298.1, WP_013865386.1, WP_013861167.1, WP_013865634.1, WP_013865330.1, WP_083843985.1, WP_013865638.1, WP_013862654.1, WP_013862673.1, WP_083843905.1, WP_013861397.1, WP_013865618.1, WP_013863678.1, WP_013865684.1, WP_041790427.1, WP_041790060.1, WP_041792760.1, WP_041793298.1, WP_013862991.1, WP_013863428.1, WP_013865681.1, WP_013865528.1, WP_013863627.1, WP_013863629.1, WP_013865519.1, WP_013862671.1, WP_013862454.1, WP_013865766.1, WP_041790505.1, WP_049804536.1, WP_013861391.1, WP_013865416.1, WP_013863842.1, WP_013864058.1, WP_013862638.1, WP_013865721.1, WP_013862185.1, WP_013864752.1, WP_013865518.1, WP_013865912.1, WP_013865459.1, WP_013861673.1, WP_013861390.1, WP_013863491.1, WP_013862099.1, WP_013865458.1, WP_013864210.1, WP_013866114.1, WP_083843986.1, WP_013865635.1, WP_013863515.1, WP_013863112.1, WP_070100469.1, WP_083844018.1, WP_013862506.1, WP_013865516.1, WP_013863504.1, WP_013862426.1, WP_013862428.1, WP_013862388.1, WP_013863630.1, WP_041790873.1, WP_049804444.1, WP_013861661.1, WP_013861672.1, WP_013865006.1, WP_049804794.1, WP_013862990.1, WP_013865003.1, WP_083843924.1, WP_013863200.1